EMBL GEMs Devosia limi DSM 17137: Glycine, serine, alanine, and threonine metabolism
Organism: Devosia limi DSM 17137
4 reactions and 4 genes.
The model file names no subsystems; reactions are grouped by the subsystem or pathway that their identifiers have in BiGG, VMH, KEGG or MetaCyc, so a group may be only a fragment of its pathway.

1. Glycine C acetyltransferase  irreversible, EC 2.3.1.37
   L-2-Amino-3-oxobutanoate + CoA => Acetyl-CoA + Glycine  (cytosol)
   Genes: WP_082093712.1

2. HSDx, EC 1.1.1.3
   L-Homoserine + NAD+ <=> L-Aspartate 4-semialdehyde + H+ + NADH  (cytosol)
   Genes: WP_082093769.1

3. L-allo-Threonine Aldolase, EC 4.1.2.5
   L-Allo-threonine => Acetaldehyde + Glycine  (cytosol)
   Genes: WP_046133595.1 or WP_046135626.1

4. Threonine aldolase, EC 4.1.2.5
   L-Threonine => Acetaldehyde + Glycine  (cytosol)
   Genes: WP_046133595.1 or WP_046135626.1